Sulfur metabolism in Aeromonas bestiarum
Subsystem of Aeromonas_bestiarum_S14_bc14_testmultiplegenomes (TheMEMOLab/SalmonMicrobialGenomeAtlas_SMGA), a genome-scale metabolic model of Aeromonas bestiarum. It holds 3 reactions and 7 genes.
The model file names no subsystems; reactions are grouped by the subsystem or pathway that their identifiers have in BiGG, VMH, KEGG or MetaCyc, so a group may be only a fragment of its pathway.

- Thiosulfate + Hydrogen cyanide <=> H+ + Sulfite + Thiocyanate in the cytosol. thiosulfate cyanide sulfurtranserase (EC 2.8.1.1), encoded by Aeromonas_bestiarum_S14_bc14__testmultiplegenomes.RAST.CDS.4194 or Aeromonas_bestiarum_S14_bc14__testmultiplegenomes.RAST.CDS.505.
- 3 H+ + 3 NADPH + Sulfite => 3 H2O + 3 NADP+ + Hydrogen sulfide in the cytosol. hydrogen sulfide NADP plus oxidoreductase (EC 1.8.1.2, 1.8.2.2), encoded by Aeromonas_bestiarum_S14_bc14__testmultiplegenomes.RAST.CDS.4098 and Aeromonas_bestiarum_S14_bc14__testmultiplegenomes.RAST.CDS.4097.
- 3'-Phosphoadenylyl sulfate + Reduced thioredoxin => H+ + Adenosine 3',5'-bisphosphate + Sulfite + Oxidized thioredoxin in the cytosol. adenosine 3 5 bisphosphate sulfite oxidized thioredoxin oxidoreductase 3 phosphoadenosine 5 phosphosulfate forming (EC 1.8.4.8), encoded by Aeromonas_bestiarum_S14_bc14__testmultiplegenomes.RAST.CDS.4099 or (Aeromonas_bestiarum_S14_bc14__testmultiplegenomes.RAST.CDS.2345 or Aeromonas_bestiarum_S14_bc14__testmultiplegenomes.RAST.CDS.514).